# A6IT18
Organism: Rattus norvegicus (translated from human by orthology)
Evidence: text mining, prediction, high-throughput screens or automatic expansion of pathway diagrams; not curated as such by hand
Identifier: A6IT18

Text-mined or predicted regulation:
Transcription factors without a cited paper, each regulates transcription of A6IT18: A0A8I5ZMQ8, Egr1, Ets1, Fos, Foxp1, Mitf, Tfap2c, Zfp263 [PAZAR, DoRothEA confidence D]; Irf9 [ReMap, DoRothEA confidence D]